Organism: Sphaerisporangium krabiense. Proteins placed by automatic annotation (unreviewed entries).

Member: 6-carboxytetrahydropterin synthase (EC 4.1.2.50). Genes: BJ981_002882 (A0A7W8Z491)
  7,8-dihydroneopterin 3'-triphosphate + H2O = 6-carboxy-5,6,7,8-tetrahydropterin + triphosphate + acetaldehyde + 2 H(+) [RHEA:27966]
Member: 7-cyano-7-deazaguanine synthase (EC 6.3.4.20). Genes: queC (BJ981_002880, A0A7W8Z499)
  7-carboxy-7-carbaguanine + NH4(+) + 2 ATP = 7-cyano-7-carbaguanine + 2 AMP + 2 diphosphate + 2 H(+) [RHEA:27982]

Pathway: 7-cyano-7-deazaguanine biosynthesis (purine metabolism) in Sphaerisporangium krabiense.
